Pathway: Nitrogen metabolism - Desulfarculus baarsii
KEGG pathway dbr00910
Organism: Desulfarculus baarsii (Prokaryotes > Bacteria > Thermodesulfobacteriota > Desulfarculus)
The steps and any description are KEGG's general ones. This genome's genes are matched to them by orthology.
Class: Metabolism > Energy metabolism

[Reactions]
  Nitrogen => Ammonia. 16 ATP + Nitrogen + 8 Reduced ferredoxin + 8 H+ + 16 H2O <=> 16 Orthophosphate + 16 ADP + 8 Oxidized ferredoxin + 2 Ammonia + Hydrogen (R05185, EC 1.18.6.1). Catalysed by nitrogenase molybdenum-iron protein alpha chain: Deba_0440; nitrogenase iron protein NifH: Deba_0443; nitrogenase molybdenum-iron protein beta chain: Deba_0439.
  Hydroxylamine => Nitrite. Hydroxylamine + H2O + 4 Ferricytochrome c <=> Nitrite + 4 Ferrocytochrome c + 5 H+ (R10164, EC 1.7.2.6). Catalysed by hydroxylamine dehydrogenase: Deba_1332, Deba_1630.
  Ammonia => L-Glutamine. ATP + L-Glutamate + Ammonia <=> ADP + Orthophosphate + L-Glutamine (R00253, EC 6.3.1.2). Catalysed by glutamine synthetase: Deba_1146.
  L-Glutamate <=> Ammonia. L-Glutamate + NADP+ + H2O <=> 2-Oxoglutarate + Ammonia + NADPH + H+ (R00248, EC 1.4.1.13). Catalysed by glutamate synthase (NADPH) large chain: Deba_1152; glutamate synthase (NADPH) small chain: Deba_1151.
  L-Glutamine => L-Glutamate. 2 L-Glutamate + NADP+ <=> L-Glutamine + 2-Oxoglutarate + NADPH + H+ (R00114, EC 1.4.1.13). Catalysed by glutamate synthase (NADPH) large chain: Deba_1152; glutamate synthase (NADPH) small chain: Deba_1151.
  CO2 => HCO3-. HCO3- + H+ <=> CO2 + H2O (R10092, EC 4.2.1.1). Catalysed by carbonic anhydrase: Deba_0557.
  Hydroxylamine => Ammonia. Ammonia + NAD+ + H2O <=> Hydroxylamine + NADH + H+ (R00143, EC 1.7.99.1). Catalysed by hydroxylamine reductase: Deba_0150.
  2-Nitropropane => Nitrite. Ethylnitronate + Oxygen + Reduced FMN <=> Acetaldehyde + Nitrite + FMN + H2O (R00025, EC 1.13.12.16). Catalysed by nitronate monooxygenase: Deba_1492.

[Modules complete in this genome]
  Nitrogen fixation, nitrogen => ammonia (M00175)
